A KEGG organism pathway
Organism: Francisella adeliensis (Prokaryotes > Bacteria > other Gammaproteobacteria > Francisella)
Derived from the reference map by orthology, which does not show that the pathway is active here.

Reactions
Stearoyl-CoA => Oleoyl-CoA. Stearoyl-CoA + 2 Ferrocytochrome b5 + Oxygen + 2 H+ <=> Oleoyl-CoA + 2 Ferricytochrome b5 + 2 H2O (R02222, EC 1.14.19.1). Catalysed by stearoyl-CoA desaturase (Delta-9 desaturase): CDH04_02370, CDH04_08315.
Palmitoyl-CoA => Palmitoleoyl-CoA. Palmitoyl-CoA + 2 Ferrocytochrome b5 + Oxygen + 2 H+ <=> Palmitoleoyl-CoA + 2 Ferricytochrome b5 + 2 H2O (R12173, EC 1.14.19.1). Catalysed by stearoyl-CoA desaturase (Delta-9 desaturase): CDH04_02370, CDH04_08315.

The pathway described above: Biosynthesis of unsaturated fatty acids - Francisella adeliensis
KEGG pathway fad01040
Class: Metabolism > Lipid metabolism
